Pentose phosphate pathway in Novipirellula aureliae

Class: Carbohydrate degradation. Proteins placed by automatic annotation (unreviewed entries).

Sub-pathway: D-glyceraldehyde 3-phosphate and beta-D-fructose 6-phosphate from D-ribose 5-phosphate and D-xylulose 5-phosphate (non-oxidative stage)
Step 2 of 3: transaldolase (EC 2.2.1.2). Genes: tal (Q31b_21600, A0A5C6E0B2)
  D-sedoheptulose 7-phosphate + D-glyceraldehyde 3-phosphate = D-erythrose 4-phosphate + beta-D-fructose 6-phosphate [RHEA:17053]

Sub-pathway: D-ribulose 5-phosphate from D-glucose 6-phosphate (oxidative stage)
Step 1 of 3: glucose-6-phosphate dehydrogenase (NADP(+)) (EC 1.1.1.49); glucose-6-phosphate dehydrogenase [NAD(P)(+)] (EC 1.1.1.363). Genes: zwf (Q31b_46640, A0A5C6DNU3)
  D-glucose 6-phosphate + NADP(+) = 6-phospho-D-glucono-1,5-lactone + NADPH + H(+) [RHEA:15841]
Step 2 of 3: 6-phosphogluconolactonase (EC 3.1.1.31). Genes: pgl_1 (Q31b_01320, A0A5C6EB42)
  6-phospho-D-glucono-1,5-lactone + H2O = 6-phospho-D-gluconate + H(+) [RHEA:12556]
Step 3 of 3: phosphogluconate dehydrogenase (NADP(+)-dependent, decarboxylating) (EC 1.1.1.44). Genes: gndA (Q31b_21120, A0A5C6E2X5)
  6-phospho-D-gluconate + NADP(+) = D-ribulose 5-phosphate + CO2 + NADPH [RHEA:10116]
